[NiFe] hydrogenase maturation in Runella aurantiaca

Class: Protein modification. Proteins placed by automatic annotation (unreviewed entries).

Member. Genes: hypF (DVG78_08905, A0A369I9C9)
  C-terminal L-cysteinyl-[HypE protein] + carbamoyl phosphate + ATP + H2O = C-terminal S-carboxamide-L-cysteinyl-[HypE protein] + AMP + phosphate + diphosphate + H(+) [RHEA:55636]
